One subsystem of EMBL GEMs Shewanella benthica KT99, a genome-scale metabolic model of Shewanella benthica KT99: 3 reactions and 3 genes.
The model file names no subsystems; reactions are grouped by the subsystem or pathway that their identifiers have in BiGG, VMH, KEGG or MetaCyc, so a group may be only a fragment of its pathway.

1. Methylglyoxal synthase, EC 4.2.3.3
   Dihydroxyacetone phosphate -> Methylglyoxal + Phosphate  (cytosol)
   Genes: none (spontaneous)

2. Lactoylglutathione lyase, EC 4.4.1.5
   Reduced glutathione + Methylglyoxal -> (R)-S-Lactoylglutathione  (cytosol)
   Genes: WP_005501806.1

3. Hydroxyacylglutathione hydrolase, EC 3.1.2.6
   H2O + (R)-S-Lactoylglutathione -> Reduced glutathione + H+ + D-Lactate  (cytosol)
   Genes: WP_005498885.1 or WP_005502768.1

Genes: WP_005498885.1, WP_005502768.1, WP_005501806.1

Subsystem: Methylglyoxal Metabolism